Organism: Zea mays CML103
Source: MaizeGDB_E2P2_CML103 E2P2 pathway table (computationally predicted pathway/genome database)

Reaction steps:
1. ATP + 5-phospho-α-D-ribose 1-diphosphate <=> 1-(5-phospho-β-D-ribosyl)-ATP + diphosphate (EC 2.4.2.17)
   enzyme: ATP phosphoribosyltransferase, encoded by Zm00021ab322150
2. 1-(5-phospho-β-D-ribosyl)-ATP + H2O => 1-(5-phospho-β-D-ribosyl)-AMP + diphosphate + H+ (EC 3.6.1.31)
   enzyme: phosphoribosyl-ATP diphosphatase, encoded by Zm00021ab338410
3. 1-(5-phospho-β-D-ribosyl)-AMP + H2O => 1-(5-phospho-β-D-ribosyl)-5-[(5-phosphoribosylamino)methylideneamino]imidazole-4-carboxamide (EC 3.5.4.19)
   enzyme: phosphoribosyl-AMP cyclohydrolase, encoded by Zm00021ab338410
4. 1-(5-phospho-β-D-ribosyl)-5-[(5-phosphoribosylamino)methylideneamino]imidazole-4-carboxamide => phosphoribulosylformimino-AICAR-phosphate (EC 5.3.1.16)
   enzyme: 1-(5-phosphoribosyl)-5-[(5-phosphoribosylamino)methylideneamino]imidazole-4-carboxamide isomerase, encoded by Zm00021ab020090, Zm00021ab292130
5. phosphoribulosylformimino-AICAR-phosphate + L-glutamine => H+ + L-glutamate + D-erythro-1-(imidazol-4-yl)-glycerol 3-phosphate + 5-amino-1-(5-phospho-D-ribosyl)imidazole-4-carboxamide (EC 4.3.2.10)
   no enzyme is linked to this step in the database
6. D-erythro-1-(imidazol-4-yl)-glycerol 3-phosphate => 3-(imidazol-4-yl)-2-oxopropyl phosphate + H2O (EC 4.2.1.19)
   enzyme: imidazoleglycerol-phosphate dehydratase, encoded by Zm00021ab070770
7. 3-(imidazol-4-yl)-2-oxopropyl phosphate + L-glutamate <=> L-histidinol phosphate + 2-oxoglutarate (EC 2.6.1.9)
   enzyme: histidinol-phosphate transaminase, encoded by Zm00021ab255910
8. L-histidinol phosphate + H2O => histidinol + phosphate (EC 3.1.3.15; location: periplasm (sensu Gram-negative Bacteria), cytosol)
   enzyme: histidinol-phosphatase, encoded by Zm00021ab339090
9. histidinol + NAD+ <=> H+ + histidinal + NADH (EC 1.1.1.23)
   no enzyme is linked to this step in the database
10. histidinal + NAD+ + H2O => 2 H+ + L-histidine + NADH (EC 1.1.1.23)
   no enzyme is linked to this step in the database

Genes (7): Zm00021ab322150, Zm00021ab338410, Zm00021ab020090, Zm00021ab292130, Zm00021ab070770, Zm00021ab255910, Zm00021ab339090

The pathway described above is: L-histidine biosynthesis

Identifier: HISTSYN-PWY
Pathway class: L-histidine Biosynthesis
Linked pathways: 5-amino-1-(5-phospho-D-ribosyl)imidazole-4-carboxamide -> Inosine-5'-phosphate Biosynthesis; 5-phospho-α-D-ribose 1-diphosphate -> PRPP biosynthesis
Evidence in the reference record: experimental

Summary (from the reference record of this pathway):
The pathway in plants is essentially the same as that operating in microorganisms. However, there are a few noteworthy differences between the plant enzymes and the microbial enzymes: 1) the second and third steps are catalyzed by a single bifunctional enzyme in plants. 2) the fifth step, conversion of phosphoribulosylformimino-AICAR-phosphate (BBM III) to D-erythro-1-(imidazol-4-yl)-glycerol 3-phosphate (IGP) and 5-amino-1-(5-phospho-D-ribosyl)imidazole-4-carboxamide (AICAR), requires two catalytic functions, including the transfer of an amide from L-glutamine, and a cyclization reaction. In prokaryotes, these two catalytic activities are encoded by two genes whose proteins form a complex. In yeast and plants, this conversion is catalyzed by a bifunctional enzyme. 3) like the yeast enzyme but unlike the E. coli enzyme, the plant imidazoleglycerol-phosphate dehydratase is a monofunctional enzyme lacking the histidinol phosphatase activity. In all organisms operating the pathway, the enzyme catalyzing the first step is feedback-inhibited by L-histidine. In plants, the entire pathway is located inside the chloroplast. Plant histidine biosynthesis has been recently reviewed in [PMID 16547652]. The overall level of histidine present in Arabidopsis plants seems to be controlled by the activity of the first enzyme in the pathway because overexpression of either AT1G58080 or AT1G09795 increases the total free histidine content measured in the rosette leaves of Arabidopsis plants. Meanwhile, overexpression of seven downstream genes in the pathway fails to increase the histidine levels [PMID 19486323].
